NRG2
Organism: Homo sapiens
Evidence: text mining, prediction, high-throughput screens or automatic expansion of pathway diagrams; not curated as such by hand
Identifier: O14511
Protein name: Pro-neuregulin-2, membrane-bound isoform

Text-mined or predicted regulation:
Transcription factors without a cited paper, each regulates transcription of NRG2: CBX2, CTCFL, CXXC4, ZNF263 [ReMap, DoRothEA confidence D]; CEBPA, CTCF, E2F1, E2F4, EGR1, ETS1, FOS, FOXA1, FOXP1, GATA3, HNF4A, MITF, PRDM14, SOX2, STAT1 [PAZAR, DoRothEA confidence D]; TFAP2A [RegNetwork, TRED, DoRothEA confidence D]